UDP-N-acetyl-alpha-D-glucosamine biosynthesis in Nomascus leucogenys

Class: Nucleotide-sugar biosynthesis. Proteins placed by automatic annotation (unreviewed entries).

Sub-pathway: N-acetyl-alpha-D-glucosamine 1-phosphate from alpha-D-glucosamine 6-phosphate (route I)
Step 1 of 2: glucosamine-phosphate N-acetyltransferase (EC 2.3.1.4). Genes: GNPNAT1 (A0A2I3H4V7)
  D-glucosamine 6-phosphate + acetyl-CoA = N-acetyl-D-glucosamine 6-phosphate + CoA + H(+) [RHEA:10292]
Step 2 of 2: phosphoacetylglucosamine mutase (EC 5.4.2.3). Genes: PGM3 (G1RQ61)
  N-acetyl-alpha-D-glucosamine 1-phosphate = N-acetyl-D-glucosamine 6-phosphate [RHEA:23804]

Sub-pathway: alpha-D-glucosamine 6-phosphate from D-fructose 6-phosphate
Step 1 of 1: glucosamine-6-phosphate deaminase (EC 3.5.99.6). Genes: GNPDA2 (G1S682), GNPDA1 (A0A2I3GVN5)
  alpha-D-glucosamine 6-phosphate + H2O = beta-D-fructose 6-phosphate + NH4(+) [RHEA:12172]
Step 1 of 1: glutamine--fructose-6-phosphate transaminase (isomerizing) (EC 2.6.1.16). Genes: GFPT2 (G1QPB6), GFPT1 (G1RGG1)
  D-fructose 6-phosphate + L-glutamine = D-glucosamine 6-phosphate + L-glutamate [RHEA:13237]
